Phosphatidylethanolamine biosynthesis in Trypanosoma cruzi strain CL Brener

Class: Phospholipid metabolism. Proteins placed by automatic annotation (unreviewed entries).

Other members. Genes: Tc00.1047053511267.30 (Q4CY09), Tc00.1047053511727.120 (Q4DY47), Tc00.1047053509805.220 (Q4DZY5)
